Organism: Fodinibius salinus. Proteins placed by automatic annotation (unreviewed entries).

Member: phosphatidylglycerol--prolipoprotein diacylglyceryl transferase (EC 2.5.1.145). Genes: lgt (LX73_2205, A0A5D3YJQ7)
  L-cysteinyl-[prolipoprotein] + a 1,2-diacyl-sn-glycero-3-phospho-(1'-sn-glycerol) = an S-1,2-diacyl-sn-glyceryl-L-cysteinyl-[prolipoprotein] + sn-glycerol 1-phosphate + H(+) [RHEA:56712]

Pathway: lipoprotein biosynthesis (diacylglyceryl transfer) (protein modification) in Fodinibius salinus.
